GDP-L-galactose biosynthesis

Organism: Beta vulgaris subsp. vulgaris
Source: SugarbeetCyc enzyme list, placed on PMN pathways by enzyme name (computationally predicted pathway/genome database)
The source copy stores no step order; order and directions below are inferred from shared metabolites.

Reactions in order:
1. GDP-β-L-gulose <=> GDP-α-D-mannose (EC 5.1.3; RXN-7771)
   no enzyme is linked to this step in the database
2. GDP-α-D-mannose <=> GDP-β-L-galactose (EC 5.1.3.18; RXN-1882)
   enzyme: GDP-D-mannose:GDP-L-gulose epimerase, encoded by BV4_081820_KKDP

Genes (1): BV4_081820_KKDP

Identifier: PWY-5115
Pathway class: GDP-sugar Biosynthesis
Linked pathways: GDP-α-D-mannose -> GDP-mannose biosynthesis; GDP-β-L-galactose -> L-ascorbate biosynthesis I (L-galactose pathway)
Evidence in the reference record: computational

Summary (from the reference record of this pathway):
General Information: GDP-L-galactose is a nucleotide-sugar that is used as biosynthetic precursor of L-galactosyl residues in polysaccharides and oligosaccharides in plants [PMID 15134748, 14991405]. The L-galactosyl residues of cell wall polysaccharides, as well as those of glycoproteins only represent relatively minor components of those compounds, which helps explain the relative scarcity of information available concerning their biosynthesis. Importantly, GDP-L-galactose is also used in L-ascorbate biosynthesis I (L-galactose pathway) in plants. Enzymatic steps: The key enzyme for the conversion of GDP-D-mannose to GDP-L-galactose is the bifunctional GDP-D-mannose 3",5"-epimerase (GME) which catalyzes the reversible, dual epimerization of GDP-D-mannose into both GDP-L-galactose and GDP-L-gulose [PMID 12954627, 16413588].
